Bacillus sp. AL-1R
==================

Carbohydrate-active enzymes of this genome, by CAZy family (locus or protein name [GenBank protein]).
Taxonomy ID: 3445775
Lineage: cellular organisms; Bacteria; Bacillati; Bacillota; Bacilli; Caryophanales; Bacillaceae; Bacillus; unclassified Bacillus (in: firmicutes)
Glycoside Hydrolases (GH) in 39 proteins; GlycosylTransferases (GT) in 40 proteins; Polysaccharide Lyases (PL) in 1 proteins; Carbohydrate Esterases (CE) in 9 proteins; Carbohydrate-Binding Modules (CBM) in 13 proteins

GH1
  ACSBO6_03820 [XZF76704.1]
GH2
  ACSBO6_17125 [XZF75307.1]
GH3
  ACSBO6_10040 [XZF77859.1]
  ACSBO6_14490 (NagZ) [XZF74807.1]
GH4
  ACSBO6_15030 [XZF74913.1]
  ACSBO6_00180 [XZF76041.1]
  ACSBO6_18315 [XZF75508.1]
  ACSBO6_19600 [XZF75752.1]
  ACSBO6_01990 [XZF76384.1]
  ACSBO6_18215 [XZF75489.1]
GH13
  ACSBO6_04975 [XZF76917.1]
  ACSBO6_00480 (TreC) [XZF76095.1]
  ACSBO6_17445 (PulA) [XZF75368.1]
  ACSBO6_03695 [XZF76682.1]
  ACSBO6_14605 [XZF74829.1]
  ACSBO6_04970 [XZF76916.1]
  ACSBO6_07960 [XZF77471.1]
GH23
  ACSBO6_01325 [XZF76259.1]
GH35
  ACSBO6_10065 [XZF77864.1]
  ACSBO6_10070 [XZF77865.1]
GH38
  ACSBO6_15045 (MngB) [XZF74916.1]
GH43
  ACSBO6_17135 [XZF75309.1]
GH43+CBM91
  ACSBO6_00345 [XZF76069.1]
GH65
  ACSBO6_18110 [XZF75468.1]
GH73
  ACSBO6_08725 [XZF77611.1]
  ACSBO6_01330 [XZF76260.1]
GH94
  ACSBO6_10045 [XZF77860.1]
GH130
  ACSBO6_14595 [XZF74827.1]
GH144
  ACSBO6_10115 [XZF77874.1]
GH170
  ACSBO6_19645 [XZF78095.1]
  ACSBO6_18235 [XZF75493.1]
  ACSBO6_18130 [XZF75472.1]
GHnc
  ACSBO6_17590 [XZF75394.1]
  ACSBO6_18070 [XZF75460.1]
GT2
  ACSBO6_16650 [XZF75221.1]
  ACSBO6_16170 [XZF75129.1]
  ACSBO6_16640 [XZF75219.1]
  ACSBO6_13545 [XZF74629.1]
  ACSBO6_18850 [XZF75611.1]
  ACSBO6_18875 [XZF75616.1]
  ACSBO6_01125 [XZF76219.1]
  ACSBO6_00555 [XZF76108.1]
  ACSBO6_10910 [XZF74121.1]
  ACSBO6_18350 [XZF75515.1]
  ACSBO6_18880 [XZF75617.1]
  ACSBO6_16645 [XZF75220.1]
  ACSBO6_18785 [XZF75600.1]
GT4
  ACSBO6_18855 [XZF75612.1]
  ACSBO6_18970 [XZF75631.1]
  ACSBO6_01170 [XZF76228.1]
  ACSBO6_01115 [XZF76217.1]
  ACSBO6_05880 [XZF77090.1]
  ACSBO6_18980 [XZF75633.1]
  ACSBO6_18860 [XZF75613.1]
  ACSBO6_12385 (BshA) [XZF74405.1]
  ACSBO6_01165 [XZF76227.1]
  ACSBO6_05900 [XZF77094.1]
  ACSBO6_01120 [XZF76218.1]
GT5
  ACSBO6_17720 (GlgA) [XZF75417.1]
GT28
  ACSBO6_10185 (fragment) [XZF77888.1]
  ACSBO6_09215 [XZF77703.1]
  ACSBO6_06825 (MurG) [XZF77264.1]
GT35
  ACSBO6_17715 [XZF75416.1]
GT51
  ACSBO6_12320 [XZF74392.1]
  ACSBO6_04815 [XZF76886.1]
  ACSBO6_02690 [XZF76510.1]
  ACSBO6_10840 [XZF74107.1]
  ACSBO6_00640 [XZF76124.1]
GT108
  ACSBO6_14600 [XZF74828.1]
GT119
  ACSBO6_06820 (SpovE) [XZF77263.1]
  ACSBO6_06595 [XZF77220.1]
  ACSBO6_05165 [XZF76953.1]
GT122
  ACSBO6_01130 [XZF76220.1]
GTnc
  ACSBO6_18905 [XZF75620.1]
PL12
  ACSBO6_18965 (fragment) [XZF75630.1]
CE4
  ACSBO6_07415 [XZF77374.1]
  ACSBO6_18790 (PdaA) [XZF78085.1]
  ACSBO6_19265 [XZF75688.1]
  ACSBO6_13435 [XZF74608.1]
  ACSBO6_20390 (PdaB) [XZF75862.1]
  ACSBO6_01800 [XZF76350.1]
CE9
  ACSBO6_00245 (NagA) [XZF76050.1]
  ACSBO6_06275 (NagA) [XZF77165.1]
CE14
  ACSBO6_12390 (Bshb1) [XZF74406.1]
CBM34+GH13
  ACSBO6_07010 [XZF77299.1]
CBM34+GH13+CBM20
  ACSBO6_18550 [XZF75555.1]
CBM48+GH13
  ACSBO6_17735 (GlgB) [XZF75420.1]
CBM50
  ACSBO6_09915 [XZF77835.1]
  ACSBO6_12585 [XZF74444.1]
  ACSBO6_16245 (SpoviD) [XZF75143.1]
  ACSBO6_16100 [XZF75117.1]
  ACSBO6_19040 [XZF75645.1]
CBM50+CBM50
  ACSBO6_14715 [XZF74851.1]
CBM50+CBM50+GH18
  ACSBO6_10535 [XZF74048.1]
  ACSBO6_08970 [XZF77656.1]